Cellular respiration > tricarboxylic acid cycle > succinate dehydrogenase complex > components > component SDH8
Beta vulgaris, MapMan bin assignment (PLAZA 5.0)

Identifier: 2.3.6.1.8
Parent bin: Cellular respiration > tricarboxylic acid cycle > succinate dehydrogenase complex > components

Genes assigned to this bin (4):
EL10Ac8g20245 EL10Ac1g01467 EL10Ac1g00301 EL10Ac8g19321
